Organism: Paenibacillus agilis. Proteins placed by automatic annotation (unreviewed entries).

Sub-pathway: FAD from FMN
Step 1 of 1: FAD synthase (EC 2.7.7.2); riboflavin kinase (EC 2.7.1.26). Genes: FPZ44_13265 (A0A559J226)
  FMN + ATP + H(+) = FAD + diphosphate [RHEA:17237]
  riboflavin + ATP = FMN + ADP + H(+) [RHEA:14357]

Pathway: FAD biosynthesis (cofactor biosynthesis) in Paenibacillus agilis.
